Organism: Paraburkholderia phenazinium. Proteins placed by automatic annotation (unreviewed entries).

Sub-pathway: isocitrate from oxaloacetate
Step 1 of 2: citrate synthase (unknown stereospecificity) (EC 2.3.3.16); citrate (Si)-synthase (EC 2.3.3.1). Genes: SAMN05444165_0497 (A0A1N6G0J2), SAMN05444165_1620 (A0A1N6HVI8)
  oxaloacetate + acetyl-CoA + H2O = citrate + CoA + H(+) [RHEA:16845]
Step 1 of 2: citrate synthase (unknown stereospecificity) (EC 2.3.3.16); citrate (Si)-synthase (EC 2.3.3.1); 2-methylcitrate synthase (EC 2.3.3.5). Genes: SAMN05444165_0488 (A0A1N6G074), SAMN05444165_2140 (A0A1N6IG94)
  oxaloacetate + acetyl-CoA + H2O = citrate + CoA + H(+) [RHEA:16845]
  propanoyl-CoA + oxaloacetate + H2O = (2S,3S)-2-methylcitrate + CoA + H(+) [RHEA:23780]
Step 2 of 2: aconitate hydratase (EC 4.2.1.3). Genes: SAMN05444165_4931 (A0A1N6KVM8)
  citrate = D-threo-isocitrate [RHEA:10336]
Step 2 of 2: aconitate hydratase (EC 4.2.1.3); 2-methylisocitrate dehydratase (EC 4.2.1.99). Genes: SAMN05444165_0485 (A0A1N6FZW8)
  citrate = D-threo-isocitrate [RHEA:10336]
  (2S,3R)-3-hydroxybutane-1,2,3-tricarboxylate = 2-methyl-cis-aconitate + H2O [RHEA:17941]

Sub-pathway: succinate from succinyl-CoA (ligase route)
Step 1 of 1: succinate--CoA ligase (ADP-forming) (EC 6.2.1.5); succinate--CoA ligase (GDP-forming) (EC 6.2.1.4). Genes: sucC (SAMN05444165_5779, A0A1N6L387), sucD (SAMN05444165_5778, A0A1N6L389)
  succinate + ATP + CoA = succinyl-CoA + ADP + phosphate [RHEA:17661]
  GTP + succinate + CoA = succinyl-CoA + GDP + phosphate [RHEA:22120]

Sub-pathway: fumarate from succinate (eukaryal route)
Step 1 of 1: succinate dehydrogenase (EC 1.3.5.1). Genes: SAMN05444165_0494 (A0A1N6G0G6)
  a quinone + succinate = fumarate + a quinol [RHEA:40523]

Sub-pathway: (S)-malate from fumarate
Step 1 of 1: fumarate hydratase (EC 4.2.1.2). Genes: fumC (SAMN05444165_5365, A0A1N6KZ93)
  (S)-malate = fumarate + H2O [RHEA:12460]

Not placed at a step:
Other members. Genes: SAMN05444165_0493 (A0A1N6G0L6), SAMN05444165_1565 (A0A1N6HT40), SAMN05444165_5668 (A0A1N6L277)

Pathway: tricarboxylic acid cycle (carbohydrate metabolism) in Paraburkholderia phenazinium.
